proline biosynthesis I

Organism: Streptococcus pneumoniae Taiwan19F-14
Source: SPNE487213Cyc 17.0 (computationally predicted pathway/genome database)

Identifier: PROSYN-PWY
Pathway class: Proline Biosynthesis
Linked pathways: L-glutamate -> Glutamate Biosynthesis
Evidence: computational

Reactions in order:
1. L-glutamate + ATP => L-glutamate-5-phosphate + ADP (EC 2.7.2.11; GLUTKIN-RXN)
   enzyme: gamma-glutamyl kinase, encoded by proB (SPT_1268); located in cytoplasm
2. L-glutamate-5-phosphate + NADPH + H+ => L-glutamate γ-semialdehyde + phosphate + NADP+ (EC 1.2.1.41; GLUTSEMIALDEHYDROG-RXN)
   enzyme: gamma-glutamyl phosphate reductase, encoded by proA (SPT_1267); located in cytoplasm
3. L-glutamate γ-semialdehyde <=> H+ + H2O + (S)-1-pyrroline-5-carboxylate (SPONTPRO-RXN; spontaneous)
4. (S)-1-pyrroline-5-carboxylate + NAD(P)H + 2 H+ => L-proline + NAD(P)+ (EC 1.5.1.2; PYRROLINECARBREDUCT-RXN)
   enzyme: pyrroline-5-carboxylate reductase, encoded by proC (SPT_1266); located in cytoplasm

Genes (3): proB, proA, proC
